L-serine biosynthesis in Idiomarina loihiensis L2TR

Class: Amino-acid biosynthesis. Proteins placed by automatic annotation (unreviewed entries).

Sub-pathway: L-serine from 3-phospho-D-glycerate
Step 1 of 3: phosphoglycerate dehydrogenase (EC 1.1.1.95); 2-oxoglutarate reductase (EC 1.1.1.399). Genes: serA (IL2104, Q5QVB2)
  (2R)-3-phosphoglycerate + NAD(+) = 3-phosphooxypyruvate + NADH + H(+) [RHEA:12641]
  (R)-2-hydroxyglutarate + NAD(+) = 2-oxoglutarate + NADH + H(+) [RHEA:49612]
